Organism: Mus musculus
Source: Rat Genome Database disease ontology annotations
Evidence codes: ISO sequence orthology

Genes annotated directly (1):
- Palb2 (partner and localizer of BRCA2): ISO from CTD; ISO from OMIM; ISO from ClinVar PMID:16199547

Disease: Fanconi anemia complementation group N
A Fanconi anemia that has material basis in compound heterozygous mutation in the PALB2 gene on chromosome 16p12.
Identifier: DOID:0111094
Synonyms: FANCN
Parent terms: is a monogenic disease; is a Fanconi anemia
